L-threonine biosynthesis in Amnimonas aquatica

Class: Amino-acid biosynthesis. Proteins placed by automatic annotation (unreviewed entries).

Sub-pathway: L-threonine from L-aspartate
Step 1 of 5: aspartate kinase (EC 2.7.2.4). Genes: C5O18_05855 (A0A2P6ASB3)
  L-aspartate + ATP = 4-phospho-L-aspartate + ADP [RHEA:23776]
Step 2 of 5: aspartate-semialdehyde dehydrogenase (EC 1.2.1.11). Genes: asd (C5O18_04375, A0A2P6ATC0)
  L-aspartate 4-semialdehyde + phosphate + NADP(+) = 4-phospho-L-aspartate + NADPH + H(+) [RHEA:24284]
Step 3 of 5: homoserine dehydrogenase (EC 1.1.1.3). Genes: C5O18_00425 (A0A2P6AVC1)
  L-homoserine + NAD(+) = L-aspartate 4-semialdehyde + NADH + H(+) [RHEA:15757]
Step 5 of 5: threonine synthase (EC 4.2.3.1). Genes: C5O18_00420 (A0A2P6AVC3)
  O-phospho-L-homoserine + H2O = L-threonine + phosphate [RHEA:10840]
